CDP-diacylglycerol biosynthesis in Rahnella sikkimica

Class: Phospholipid metabolism. Proteins placed by automatic annotation (unreviewed entries).

Sub-pathway: CDP-diacylglycerol from sn-glycerol 3-phosphate
Step 1 of 3: glycerol-3-phosphate 1-O-acyltransferase (EC 2.3.1.15). Genes: plsB (BV494_18565, A0A2L1UV12)
  sn-glycerol 3-phosphate + an acyl-CoA = a 1-acyl-sn-glycero-3-phosphate + CoA [RHEA:15325]
Step 2 of 3: 1-acylglycerol-3-phosphate O-acyltransferase (EC 2.3.1.51). Genes: BV494_20065 (A0A2L1UVX5)
  a 1-acyl-sn-glycero-3-phosphate + an acyl-CoA = a 1,2-diacyl-sn-glycero-3-phosphate + CoA [RHEA:19709]
Step 3 of 3: phosphatidate cytidylyltransferase (EC 2.7.7.41). Genes: BV494_21300 (A0A2L1UWR4)
  a 1,2-diacyl-sn-glycero-3-phosphate + CTP + H(+) = a CDP-1,2-diacyl-sn-glycerol + diphosphate [RHEA:16229]
